selenate reduction

Organism: Zea mays CML247
Source: MaizeGDB_E2P2_CML247 E2P2 pathway table (computationally predicted pathway/genome database)

Steps:
1. selenate + ATP + 2 H+ => adenosine 5'-phosphoselenate + diphosphate (EC 2.7.7.4; RXN-12720)
   enzyme: sulfate adenylyltransferase, encoded by Zm00023ab058880, Zm00023ab092200, Zm00023ab221050
2. adenosine 5'-phosphoselenate + 2 glutathione => selenite + AMP + glutathione disulfide + 3 H+ (EC 1.8.4.9; RXN-12721)
   enzyme: adenylyl-sulfate reductase (glutathione), encoded by Zm00023ab109100, Zm00023ab141560, Zm00023ab331960
3. selenite + 4 glutathione + 2 H+ => selenodiglutathione + glutathione disulfide + 3 H2O (RXN-12864; spontaneous)
4. selenodiglutathione + NADPH + H+ => glutathioselenol + glutathione + NADP+ (EC 1.8.1; RXN-12865)
   no enzyme is linked to this step in the database
5. glutathioselenol + NADPH + H+ => hydrogen selenide + glutathione + NADP+ (EC 1.8.1; RXN-12867)
   no enzyme is linked to this step in the database

Genes (6): Zm00023ab058880, Zm00023ab092200, Zm00023ab221050, Zm00023ab109100, Zm00023ab141560, Zm00023ab331960

Identifier: PWY-6932
Synonyms: selenium metabolism; selenium assimilation
Pathway class: Selenium Metabolism
Linked pathways: hydrogen sulfide -> L-cysteine biosynthesis I
Evidence in the reference record: computational

Summary (from the reference record of this pathway):
General Background Selenium is an essential micronutrient for animals and humans but has not yet been proven to be an essential micronutrient for land plants [PMID 11683552, 16307305]. There is evidence, however, of Chlamydomonas proteins that contains a selenocysteine residue suggesting that algal species might also require Se0 [PMID 17105189, 12110581]. The health requirement of Se0 for humans and animals can be met by crops and forage plants that contain selenocompounds. Helianthus annuus among the oilseed crops was shown to be a good source for this micronutrient [PMID 15012198]. Despite its importance as a micronutrient, higher concentrations of Se0 are toxic to humans, other animals, and plants largely because transporters and enzymes involved in sulfur and sulfo-compound metabolism can often erroneously substitute Se0 for sulfur and can misincorporate seleno-amino acids into proteins [PMID 21913064, 12753978, 16661781]. In general, plants take up both selenate and selenite from soil. A series of reduction steps converts selenate to selenide / hydrogen selenide and this is assimilated into the seleno-amino acids selenocysteine and selenomethionine [PMID 19309459]. About This Pathway In many plant species the metabolism of selenium appears to mirror the metabolism of sulfur and often uses the same enzymes. Therefore, although this pathway has not been completely elucidated in plants, it has been built based on the comparable reductive sulfur assimilation pathway found in plants [PMID 16307305]. As in the sulfur reduction pathway, the ATP sulfurylase enzyme appears to catalyze the first step in selenium reduction. This claim is supported by the finding that overexpression of an Arabiopsis ATP sulfurylase promotes selenate reduction [PMID 9880353, 15941393]. The second step in the pathway is still being investigated. There is evidence for non-enzymatic conversion of adenosine 5'-phosphoselenate to selenite in vitro [PMID 328009], but selenite reductase activity has been observed in planta and has been measured in a number of selenium hyperaccumulators [PMID 15941393]. The latter part of the pathway is believed to differ from the parallel sulfur pathway. To date, there is no evidence that a sulfite reductase enzyme is needed to catalyze the transformation of selenite to hydrogen selenide in plants. Rather, evidence collected using pea chloroplasts suggests that this reaction can proceed non-enzymatically and uses both glutathione and NADPH as reducing agents. Expected intermediates are glutathioselenol and glutathioselenol. Analyses of the overall reduction of selenate to organic selenium suggest that the first step of selenate reduction is rate-limiting [PMID 9701603]. This pathway is believed to occur in the choloroplast [PMID 12753978].
